A KEGG organism pathway
Organism: Treponema pallidum subsp. pallidum Nichols (Prokaryotes > Bacteria > Spirochaetota > Treponema)
Genes are placed on KEGG's reference pathway by orthology. The organism may not use every step.
Only part of this genome's gene assignments is listed here.

[Reactions]
- Glutaconyl-1-CoA => Crotonoyl-CoA. Glutaconyl-1-CoA <=> Crotonoyl-CoA + CO2 (R03028, EC 1.3.8.6, 7.2.4.5). Catalysed by carboxybiotin decarboxylase: oadB (TPANIC_0057).

This pathway is Benzoate degradation - Treponema pallidum subsp. pallidum Nichols.
KEGG pathway tpw00362
Class: Metabolism > Xenobiotics biodegradation and metabolism
